Clusters of the STRING functional association network
Organism: Bifidobacterium adolescentis ATCC 15703

tRNA threonylcarbamoyladenosine modification, and Horizontal gene transfer: gcp, rimI, tsaB, tsaE, BAD_RS04615, BAD_RS04620
Mixed, incl. Symporter activity, and Major facilitator, sugar transporter-like: BAD_RS00125, BAD_RS00130, BAD_RS00135, opuE, shiA, BAD_RS02820
Mixed, incl. N-acetyltransferase activity, and Dipeptidase: pepDB, BAD_RS00870, pepD, BAD_RS02620, BAD_RS02635, BAD_RS02645, BAD_RS02650, BAD_RS02680, tal, BAD_RS04800, BAD_RS04805, yoaP, yoaP-2, BAD_RS05255, murG, BAD_RS05260, BAD_RS05265, BAD_RS06575
Mixed, incl. Acyl-CoA N-acyltransferase, and Dipeptidase: pepDB, BAD_RS02620, BAD_RS02635, BAD_RS02645, BAD_RS02650, BAD_RS02680, tal
HTH ArsR-type DNA-binding domain, and Arginine metabolic process: BAD_RS04800, BAD_RS04805, yoaP, yoaP-2, BAD_RS06575
Mixed, incl. Mannosidase activity, and Regulation of catabolic process: rapZ, BAD_RS09365, BAD_RS04505, BAD_RS04510, BAD_RS04515, BAD_1234, orf137, BAD_1236, BAD_1237, BAD_RS06550
Mixed, incl. Mannosidase activity: BAD_1234, orf137, BAD_1236, BAD_1237, BAD_RS06550
Regulation of catabolic process, and Coiled coil: rapZ, BAD_RS09365, BAD_RS04505, BAD_RS04510, BAD_RS04515
Hydrolase activity, hydrolyzing O-glycosyl compounds, and Carboxylesterase family: BAD_RS00440, BAD_RS00775, BAD_RS00790, BAD_RS00800, BAD_0298, BAD_RS01605, xylA-2, BAD_RS01615, BAD_RS01620, BAD_RS02245, xynB, BAD_RS02275, BAD_RS02280, BAD_RS02285, BAD_RS02305, BAD_RS03020, BAD_RS05480, BAD_RS05750, xsa, bga, bgaB, BAD_RS07400, BAD_RS08005, BAD_RS08010, xynD, BAD_RS08025, BAD_RS08030, BAD_RS08060, aga, bgaC, BAD_RS08435, BAD_RS08455
Galactosidase activity, and alpha-L-arabinofuranosidase activity: BAD_RS00775, BAD_RS00790, BAD_RS00800, BAD_RS02305, BAD_RS05750, xsa, bga, bgaB, BAD_RS07400, BAD_RS08005, BAD_RS08010, xynD, BAD_RS08025, BAD_RS08030, BAD_RS08060, aga, bgaC, BAD_RS08435, BAD_RS08455
Galactosidase activity: BAD_RS02305, BAD_RS05750, bga, bgaB, BAD_RS07400, BAD_RS08010, BAD_RS08025, aga, bgaC, BAD_RS08435, BAD_RS08455
Melibiase, and Glycoside hydrolase, family 42: BAD_RS02305, BAD_RS05750, bga, BAD_RS08025, aga
Glycosyl hydrolases family 43, and Alpha-L-arabinofuranosidase C-terminus: BAD_RS00775, BAD_RS00790, BAD_RS00800, BAD_RS08005, xynD
Mixed, incl. Cell wall polysaccharide catabolic process, and Carboxylesterase family: BAD_RS00440, BAD_0298, BAD_RS01605, xylA-2, BAD_RS01615, BAD_RS01620, BAD_RS02245, xynB, BAD_RS02275, BAD_RS02280, BAD_RS02285, BAD_RS03020, BAD_RS05480
Xylan catabolic process, and Pectin lyase fold: BAD_0298, BAD_RS01605, xylA-2, BAD_RS01615, BAD_RS01620
Xylan catabolic process, and Carboxylesterase family: BAD_RS02245, xynB, BAD_RS02275, BAD_RS02280, BAD_RS02285
MetI-like superfamily, and Bacterial extracellular solute-binding protein: BAD_RS00805, BAD_RS00810, BAD_RS00815, BAD_RS00820, BAD_RS02255, BAD_RS02260, BAD_RS02265, BAD_RS02525, BAD_RS05190, BAD_RS06820, BAD_RS06825, malF, BAD_RS06835, yteU, BAD_RS07040, BAD_RS07045, BAD_RS07050, BAD_RS07405, malF-2, BAD_RS07415, BAD_RS08205, BAD_RS08210, msmG, msmF, msmE, BAD_RS08340, BAD_RS08345, malG4, msiK-2
Bacterial extracellular solute-binding protein, and ABC-type maltose transporter activity: BAD_RS00805, BAD_RS00810, BAD_RS00815, BAD_RS00820, BAD_RS02255, BAD_RS02260, BAD_RS02265, BAD_RS02525, BAD_RS05190, BAD_RS07405, malF-2, BAD_RS07415, BAD_RS08205, BAD_RS08210, msmG, msmF, msmE, BAD_RS08340, BAD_RS08345, malG4, msiK-2
Bacterial extracellular solute-binding protein, and ABC-type maltose transporter activity: BAD_RS02255, BAD_RS02260, BAD_RS02265, BAD_RS02525, BAD_RS05190, BAD_RS08205, BAD_RS08210, msmG, msmF, msmE, BAD_RS08340, BAD_RS08345, malG4
Bacterial extracellular solute-binding protein, and ABC-type maltose transporter activity: BAD_RS02255, BAD_RS02260, BAD_RS02265, BAD_RS02525, BAD_RS08340, BAD_RS08345, malG4
ABC-type maltose transporter activity, and Bacterial extracellular solute-binding protein: BAD_RS05190, BAD_RS08205, BAD_RS08210, msmG, msmF, msmE
Starch and sucrose metabolism, and LytTR DNA-binding domain: glgP, spl, BAD_RS01585, fdxC, malQ1, glgX, BAD_0312, BAD_RS01925, BAD_RS01930, BAD_RS02330, aglA, yfnA, glgB, treX, amyA4, pulA, glgC, glgA, BAD_RS09275, aglA-2, pstX, cscA, BAD_RS06310, bglX, BAD_RS06355, xynB-2, BAD_RS06365, BAD_RS07025, glgE, pulA-2, malQ, aglA-3, agl, virR, virS, BAD_RS08400, gluB, xylS, BAD_RS08480, BAD_RS08500
Glycosyl hydrolase, family 13, catalytic domain, and Concanavalin A-like lectin/glucanase domain superfamily: glgP, spl, malQ1, glgX, BAD_0312, aglA, yfnA, glgB, treX, amyA4, pulA, glgC, glgA, aglA-2, pstX, cscA, BAD_RS07025, glgE, pulA-2, malQ, aglA-3, agl, xylS
Ribonucleoside monophosphate metabolic process, and Permease family: purA, upp, fhs, BAD_RS00965, BAD_RS01120, BAD_RS01500, BAD_RS01540, adk, hprT, guaB, purE, purK, purD, purM, purF, purQ_purL, purC, purT, carA, carB, pyrF, gmk, purB, pyrP, folD, guaA, pbuX, xpt, pyrB, pyrI, pyrC, pyrK, pyrD, pyrE, BAD_RS04145, pyrH, apt, purH, BAD_RS06105, pucH, BAD_RS07070, BAD_RS07700, iunH2, BAD_RS08175, BAD_RS08180
Glucan metabolic process, and 4-alpha-glucanotransferase: glgP, malQ1, glgX, BAD_0312, aglA, glgB, treX, amyA4, pulA, glgC, glgA, glgE, pulA-2, malQ, agl
Glycogen metabolic process, and 4-alpha-glucanotransferase: glgP, malQ1, glgX, glgB, treX, amyA4, pulA, glgC, pulA-2, malQ
Glycogen metabolism, and Alpha amylase: glgP, glgB, pulA, glgC, malQ
Ribonucleoside monophosphate metabolic process, and Tetrahydrofolate interconversion: purA, upp, fhs, BAD_RS00965, BAD_RS01120, BAD_RS01500, BAD_RS01540, adk, hprT, guaB, purE, purK, purD, purM, purF, purQ_purL, purC, purT, carA, carB, pyrF, gmk, purB, pyrP, folD, guaA, pyrB, pyrI, pyrC, pyrK, pyrD, pyrE, BAD_RS04145, pyrH, apt, purH, pucH, BAD_RS07070, BAD_RS07700
Purine nucleoside monophosphate metabolic process, and Tetrahydrofolate interconversion: purA, fhs, BAD_RS01120, BAD_RS01540, adk, hprT, guaB, purE, purK, purD, purM, purF, purQ_purL, purC, purT, gmk, purB, folD, guaA, BAD_RS04145, apt, purH
Glycosyl hydrolases family 32, and 1,4-alpha-oligoglucan phosphorylase activity: spl, pstX, cscA, BAD_RS07025, xylS
Mixed, incl. Fibronectin type III-like domain, and LytTR DNA-binding domain: BAD_RS01925, BAD_RS01930, BAD_RS02330, BAD_RS09275, BAD_RS06310, bglX, BAD_RS06355, xynB-2, BAD_RS06365, virR, virS, BAD_RS08400, gluB, BAD_RS08480, BAD_RS08500
Fibronectin type III-like domain, and Glycoside hydrolase, family 5: BAD_RS02330, BAD_RS06310, bglX, BAD_RS06355, xynB-2, BAD_RS06365, BAD_RS08400, gluB, BAD_RS08480, BAD_RS08500
IMP metabolic process, and One-carbon metabolism: fhs, purE, purK, purD, purM, purF, purQ_purL, purC, purB, folD, purH
Fibronectin type III-like domain, and Glycoside hydrolase, family 5: BAD_RS02330, BAD_RS06310, bglX, BAD_RS06355, BAD_RS08500
De novo IMP biosynthetic process: purE, purK, purD, purM, purF, purQ_purL
Mixed, incl. MFS/sugar transport protein, and DNA-binding HTH domain, TetR-type: BAD_RS00420, BAD_RS00725, cscB, BAD_RS06350, BAD_RS06375, BAD_RS06380, BAD_RS06385, BAD_RS06390, BAD_RS06395, BAD_RS06815, BAD_1286, BAD_RS07350
Mixed, incl. MFS/sugar transport protein, and Solute:cation symporter activity: BAD_RS00420, cscB, BAD_RS06375, BAD_RS06380, BAD_RS06385, BAD_RS06390, BAD_RS06395
Mixed, incl. Polysaccharide biosynthetic process, and O-Antigen nucleotide sugar biosynthesis: gif, BAD_RS00895, BAD_RS00900, galE2, BAD_RS02105, BAD_RS02110, BAD_RS02115, pelF, pelG, cotH, BAD_RS02135, ugpA, BAD_RS05120, BAD_0959, BAD_RS05130, BAD_RS05140, pepC1, BAD_RS05155, galK, galT1, BAD_RS07190, BAD_RS07295, BAD_RS07300, fhiA, BAD_RS07305, BAD_RS07310, capG, BAD_RS07320, BAD_RS07325, cotSA, BAD_RS07335, BAD_RS07340, BAD_RS08935, BAD_RS07665, rmlB1, BAD_RS07850, BAD_RS07855, BAD_RS07860, BAD_RS07865, rgpDc, BAD_RS07875, BAD_RS07880, BAD_RS07885, BAD_RS09090, BAD_RS07890, BAD_RS07895, rmlB1-2, rmlCD, rfbA
Mixed, incl. O-Antigen nucleotide sugar biosynthesis, and Polysaccharide biosynthetic process: gif, BAD_RS00895, BAD_RS00900, galE2, BAD_RS02105, BAD_RS02110, BAD_RS02115, pelF, pelG, cotH, BAD_RS02135, ugpA, galK, galT1, BAD_RS07190, BAD_RS07295, BAD_RS07300, fhiA, BAD_RS07305, BAD_RS07310, capG, BAD_RS07320, BAD_RS07325, cotSA, BAD_RS07335, BAD_RS07340, BAD_RS08935, BAD_RS07665, rmlB1, BAD_RS07850, BAD_RS07855, BAD_RS07860, BAD_RS07865, rgpDc, BAD_RS07875, BAD_RS07880, BAD_RS07885, BAD_RS09090, BAD_RS07890, BAD_RS07895, rmlB1-2, rmlCD, rfbA
Mixed, incl. O-Antigen nucleotide sugar biosynthesis, and Glycosyltransferase like family 2: gif, galE2, ugpA, galK, galT1, BAD_RS07190, BAD_RS07295, BAD_RS07300, fhiA, BAD_RS07305, BAD_RS07310, capG, BAD_RS07320, BAD_RS07325, cotSA, BAD_RS07335, BAD_RS07340, BAD_RS08935, rmlB1, BAD_RS07855, BAD_RS07860, BAD_RS07865, rgpDc, BAD_RS07875, BAD_RS07880, BAD_RS07885, BAD_RS07895, rmlB1-2, rmlCD, rfbA
